MapMan bin: Amino acid metabolism > degradation > arginine > urease accessory protein activities > urease accessory protein (ureG)
Species: Capsicum annuum
Database: MapMan bin assignment (PLAZA 5.0)
Identifier: 4.2.1.3.3
Parent bin: Amino acid metabolism > degradation > arginine > urease accessory protein activities

Genes assigned to this bin (2):
- CAN.G650.23
- CAN.G94.3
